External stimuli response > damage > Pep-elicitor peptide receptor kinase (PEPR)
Chenopodium quinoa, MapMan bin assignment (MapMan store resource 546)

Identifier: 26.8.2
Parent bin: External stimuli response > damage

Genes assigned to this bin (3):
- aur62000279-ra
- aur62006627-ra
- aur62033037-ra
